One subsystem of EMBL GEMs Myroides phaeus DSM 23313, a genome-scale metabolic model of Myroides phaeus DSM 23313: 3 reactions and 1 gene.
The model file names no subsystems; reactions are grouped by the subsystem or pathway that their identifiers have in BiGG, VMH, KEGG or MetaCyc, so a group may be only a fragment of its pathway.

1. Arabinose reductase, EC 1.1.1.2, 1.1.1.21
   L-Arabinose + H+ + NADPH <-> NADP+ + L Arabinitol  (cytosol)
   Genes: WP_090410413.1

2. FORAMD, EC 3.5.1.49
   H2O + Formamide -> Formate + Ammonium  (cytosol)

3. Methyl cis aconitase
   2-Methylcitrate <-> Methylisocitrate  (cytosol)

Subsystem: Carbohydrates and related molecules